# Virion - Human immunodeficiency virus - Petromyzon marinus (sea lamprey)
KEGG pathway pmrn03260
Organism: Petromyzon marinus (sea lamprey) (Eukaryotes > Animals > other Vertebrates > Jawless fishes)
The steps and any description are KEGG's general ones. This genome's genes are matched to them by orthology.
Class: Genetic Information Processing > Information processing in viruses

[Genes]
* 116941441: C-X-C chemokine receptor type 3-like [K04180]
* 103091770: C-X-C chemokine receptor type 4 [K04189]
* 116940865: C-X-C chemokine receptor type 4-like [K04189]
* 116943820: C-X-C chemokine receptor type 4-B-like [K04189]
